Fatty acid activation in Arenimonas oryziterrae DSM 21050 YC6267
Subsystem of EMBL GEMs Arenimonas oryziterrae DSM 21050 YC6267, a genome-scale metabolic model of Arenimonas oryziterrae DSM 21050 YC6267. It holds 3 reactions and 1 gene.
The model file names no subsystems; reactions are grouped by the subsystem or pathway that their identifiers have in BiGG, VMH, KEGG or MetaCyc, so a group may be only a fragment of its pathway.

1. Fatty acid  CoA ligase  hexadecanoate, EC 6.2.1.3
   ATP + CoA + Hexadecanoate (n-C16:0) => AMP + Palmitoyl-CoA (n-C16:0CoA) + Diphosphate  (cytosol)
   Genes: WP_022969493.1

2. Fatty acid  CoA ligase  hexadecenoate
   ATP + CoA + Hexadecenoate (n-C16:1) => AMP + Hexadecenoyl-CoA (n-C16:1CoA) + Diphosphate  (cytosol)
   Genes: WP_022969493.1

3. Fatty acid  CoA ligase  octadecenoate
   ATP + CoA + Octadecenoate (n-C18:1) => AMP + Octadecenoyl-CoA (n-C18:1CoA) + Diphosphate  (cytosol)
   Genes: WP_022969493.1